Lipopolysaccharide biosynthesis in Olleya aquimaris

Class: Bacterial outer membrane biogenesis. Proteins placed by automatic annotation (unreviewed entries).

Member: 3-deoxy-8-phosphooctulonate synthase (EC 2.5.1.55). Genes: LY08_01932 (A0A327RBE0)
  D-arabinose 5-phosphate + phosphoenolpyruvate + H2O = 3-deoxy-alpha-D-manno-2-octulosonate-8-phosphate + phosphate [RHEA:14053]
